2-deoxy-D-ribose 1-phosphate degradation in Salibacterium halotolerans

Class: Carbohydrate degradation. Proteins placed by automatic annotation (unreviewed entries).

Sub-pathway: D-glyceraldehyde 3-phosphate and acetaldehyde from 2-deoxy-alpha-D-ribose 1-phosphate
Step 2 of 2: deoxyribose-phosphate aldolase (EC 4.1.2.4). Genes: deoC (SAMN05518683_103124, A0A1I5NFP7), deoC (SAMN05518683_106129, A0A1I5R2Q8)
  2-deoxy-D-ribose 5-phosphate = D-glyceraldehyde 3-phosphate + acetaldehyde [RHEA:12821]
